A KEGG organism pathway
Organism: Phascolarctos cinereus (koala) (Eukaryotes > Animals > Mammals > other Metatheria)
Genes are placed on KEGG's reference pathway by orthology. The organism may not use every step.

[Reactions]
- OPC8-CoA => trans-2-Enoyl-OPC8-CoA. OPC8-CoA + FAD <=> trans-2-Enoyl-OPC8-CoA + FADH2 (R07888, EC 1.3.3.6). Catalysed by acyl-CoA oxidase: ACOX3 (110212210), ACOX1 (110219261).
- 3-Oxo-OPC8-CoA => OPC6-CoA. OPC6-CoA + Acetyl-CoA <=> CoA + 3-Oxo-OPC8-CoA (R07891, EC 2.3.1.16). Catalysed by acetyl-CoA acyltransferase 1: ACAA1 (110192929).
- OPC6-CoA => trans-2-Enoyl-OPC6-CoA. OPC6-CoA + FAD <=> trans-2-Enoyl-OPC6-CoA + FADH2 (R07892, EC 1.3.3.6). Catalysed by acyl-CoA oxidase: ACOX3, ACOX1.
- 3-Oxo-OPC6-CoA => OPC4-CoA. OPC4-CoA + Acetyl-CoA <=> CoA + 3-Oxo-OPC6-CoA (R07895, EC 2.3.1.16). Catalysed by acetyl-CoA acyltransferase 1: ACAA1.
- OPC4-CoA => trans-2-Enoyl-OPC4-CoA. OPC4-CoA + FAD <=> trans-2-Enoyl-OPC4-CoA + FADH2 (R07896, EC 1.3.3.6). Catalysed by acyl-CoA oxidase: ACOX3, ACOX1.
- 3-Oxo-OPC4-CoA => (+)-7-Isojasmonic acid CoA. (+)-7-Isojasmonic acid CoA + Acetyl-CoA <=> CoA + 3-Oxo-OPC4-CoA (R07899, EC 2.3.1.16). Catalysed by acetyl-CoA acyltransferase 1: ACAA1.
- (9Z,12Z,15Z)-Octadecatrienoic acid => Stearidonic acid. (9Z,12Z,15Z)-Octadecatrienoic acid + Reduced acceptor + Oxygen <=> Stearidonic acid + Acceptor + 2 H2O (R07861, EC 1.14.19.-). Catalysed by acyl-CoA 6-desaturase (Delta-6 desaturase): FADS2 (110195307).
- Phosphatidylcholine => (9Z,12Z,15Z)-Octadecatrienoic acid. Phosphatidylcholine + H2O <=> 1-Acyl-sn-glycero-3-phosphocholine + (9Z,12Z,15Z)-Octadecatrienoic acid (R07859, EC 3.1.1.4). Catalysed by secretory phospholipase A2: PROCA1 (110192182), PLA2G12A (110218625), LOC110198733 (110198733), LOC110198734 (110198734), LOC110198735 (110198735), LOC110198736 (110198736), LOC110198737 (110198737), LOC110198738 (110198738), LOC110198741 (110198741), PLA2G2C (110198750), PLA2G2F (110198758), LOC110197820 (110197820), PLA2G12B (110221510), PLA2G1B (110222785), LOC110198759 (110198759), PLA2G3 (110215309), PLA2G10 (110198317); phospholipase B1, membrane-associated: PLB1 (110206446); cytosolic phospholipase A2: PLA2G4C (110219868), PLA2G4D (110223640), PLA2G4B (110223689), PLA2G4F (110223735), PLA2G4E (110223736), PLA2G4A (110206877); calcium-independent phospholipase A2: PLA2G6 (110205775); HRAS-like suppressor 3: 110195469.
- Phosphatidylcholine => (9Z,12Z,15Z)-Octadecatrienoic acid. Phosphatidylcholine + H2O <=> 2-Acyl-sn-glycero-3-phosphocholine + (9Z,12Z,15Z)-Octadecatrienoic acid (R07860, EC 3.1.1.32). Catalysed by HRAS-like suppressor 3: 110195469.

[Compounds on the reference map, across all species]
Phosphatidylcholine; (9S,13S,15Z)-12-Oxophyto-10,15-dienoate; (9Z,15Z)-(13S)-12,13-Epoxyoctadeca-9,11,15-trienoic acid; (9S,13S,15Z)-12-Oxo-10,11-dihydrophyto-15-enoate; 13(S)-HPOT; (9Z,12Z,15Z)-Octadecatrienoic acid; (-)-Jasmonic acid; 3-Hexenol; Methyl jasmonate; Stearidonic acid; Traumatic acid; Traumatin; 3-Hexenal; 12-Oxo-9(Z)-dodecenoic acid; 13(S)-HOT; (+)-7-Isojasmonic acid; (+)-7-Isomethyljasmonate; Etherolenic acid; Colnelenic acid; 9(S)-HPOT; 9-Oxononanoic acid; 3,6-Nonadienal; 9,10-EOT; 10-OPDA; 9(S)-HOT; OPC8-CoA; trans-2-Enoyl-OPC8-CoA; 3-Oxo-OPC8-CoA; OPC6-CoA; trans-2-Enoyl-OPC6-CoA; 3-Oxo-OPC6-CoA; OPC4-CoA; trans-2-Enoyl-OPC4-CoA; 3-Oxo-OPC4-CoA; (+)-7-Isojasmonic acid CoA; 2(R)-HPOT; 2(R)-HOT; Heptadecatrienal; Norlinolenic acid; Volicitin; 17-Hydroxylinolenic acid; (3Z)-Hex-3-en-1-yl acetate; 9-Hydroxy-12-oxo-10(E),15(Z)-octadecadienoic acid; 9-Hydroxy-12-oxo-15(Z)-octadecenoic acid

The pathway described above: alpha-Linolenic acid metabolism - Phascolarctos cinereus (koala)
KEGG pathway pcw00592
Class: Metabolism > Lipid metabolism
